# Alanine, aspartate and glutamate metabolism - Hwangdonia lutea
KEGG pathway hws00250
Organism: Hwangdonia lutea (Prokaryotes > Bacteria > Bacteroidota > Hwangdonia)
Genes are placed on KEGG's reference pathway by orthology. The organism may not use every step.
Only part of this genome's gene assignments is listed here.
Class: Metabolism > Amino acid metabolism

## Reactions
- Succinate semialdehyde => Succinate. Succinate semialdehyde + NAD+ + H2O <=> Succinate + NADH + H+ (R00713, EC 1.2.1.16). Catalysed by succinate-semialdehyde dehydrogenase / glutarate-semialdehyde dehydrogenase: RNZ46_01200, RNZ46_13640.
- Succinate semialdehyde => Succinate. Succinate semialdehyde + NADP+ + H2O <=> Succinate + NADPH + H+ (R00714, EC 1.2.1.16, 1.2.1.79). Catalysed by succinate-semialdehyde dehydrogenase / glutarate-semialdehyde dehydrogenase: RNZ46_01200, RNZ46_13640.
- L-Glutamate <=> Ammonia + 2-Oxoglutarate. L-Glutamate + NAD+ + H2O <=> 2-Oxoglutarate + Ammonia + NADH + H+ (R00243, EC 1.4.1.2). Catalysed by glutamate dehydrogenase: RNZ46_04620.
- L-Glutamate <=> Ammonia + 2-Oxoglutarate. L-Glutamate + NADP+ + H2O <=> 2-Oxoglutarate + Ammonia + NADPH + H+ (R00248, EC 1.4.1.13, 1.4.1.4). Catalysed by glutamate dehydrogenase (NADP+): gdhA (RNZ46_06445); glutamate synthase (NADPH) large chain: gltB (RNZ46_08165).
- L-Glutamine + 2-Oxoglutarate => L-Glutamate. 2 L-Glutamate + NADP+ <=> L-Glutamine + 2-Oxoglutarate + NADPH + H+ (R00114, EC 1.4.1.13). Catalysed by glutamate synthase (NADPH) large chain: gltB.
- L-Glutamine => Ammonia + L-Glutamate. L-Glutamine + H2O <=> L-Glutamate + Ammonia (R00256, EC 6.3.5.5). Catalysed by carbamoyl-phosphate synthase large subunit: carB (RNZ46_03245); carbamoyl-phosphate synthase small subunit: carA (RNZ46_09650).
- L-Glutamine => Carbamoyl phosphate. 2 ATP + L-Glutamine + HCO3- + H2O <=> 2 ADP + Orthophosphate + L-Glutamate + Carbamoyl phosphate (R00575, EC 6.3.5.5). Catalysed by carbamoyl-phosphate synthase large subunit: carB; carbamoyl-phosphate synthase small subunit: carA.
- 2-Oxoglutaramate => 2-Oxoglutarate. 2-Oxoglutaramate + H2O <=> 2-Oxoglutarate + Ammonia (R00269, EC 3.5.1.3). Catalysed by omega-amidase: RNZ46_06105.
- L-Glutamine => D-Glucosamine 6-phosphate. L-Glutamine + D-Fructose 6-phosphate <=> L-Glutamate + D-Glucosamine 6-phosphate (R00768, EC 2.6.1.16). Catalysed by glutamine---fructose-6-phosphate transaminase (isomerizing): glmS (RNZ46_05460).
- (S)-1-Pyrroline-5-carboxylate <=> L-Glutamate. (S)-1-Pyrroline-5-carboxylate + NAD+ + 2 H2O <=> L-Glutamate + NADH + H+ (R00707, EC 1.2.1.88). Catalysed by 1-pyrroline-5-carboxylate dehydrogenase: pruA (RNZ46_10010).
- (S)-1-Pyrroline-5-carboxylate <=> L-Glutamate. (S)-1-Pyrroline-5-carboxylate + NADP+ + 2 H2O <=> L-Glutamate + NADPH + H+ (R00708, EC 1.2.1.88). Catalysed by 1-pyrroline-5-carboxylate dehydrogenase: pruA.
- L-Alanine => Pyruvate. L-Alanine + Glyoxylate <=> Pyruvate + Glycine (R00369, EC 2.6.1.44). Catalysed by alanine-glyoxylate transaminase / serine-glyoxylate transaminase / serine-pyruvate transaminase: RNZ46_01180.
- 2-Oxosuccinamate => Oxaloacetate. 2-Oxosuccinamate + H2O <=> Oxaloacetate + Ammonia (R00348, EC 3.5.1.3). Catalysed by omega-amidase: RNZ46_06105.
- L-Aspartate <=> Oxaloacetate. L-Aspartate + 2-Oxoglutarate <=> Oxaloacetate + L-Glutamate (R00355, EC 2.6.1.1). Catalysed by aspartate aminotransferase: RNZ46_09965.
- L-Aspartate => Oxaloacetate. L-Aspartate + H2O + Oxygen <=> Oxaloacetate + Ammonia + Hydrogen peroxide (R00357, EC 1.4.3.16). Catalysed by L-aspartate oxidase: nadB (RNZ46_08210).
- L-Aspartate => L-Asparagine. ATP + L-Aspartate + Ammonia <=> AMP + Diphosphate + L-Asparagine (R00483, EC 6.3.1.1). Catalysed by aspartate--ammonia ligase: asnA (RNZ46_07085).
- L-Asparagine => L-Aspartate. L-Asparagine + H2O <=> L-Aspartate + Ammonia (R00485, EC 3.5.1.1). Catalysed by L-asparaginase / beta-aspartyl-peptidase: RNZ46_07710.
- L-Aspartate <=> L-Asparagine. ATP + L-Aspartate + L-Glutamine + H2O <=> AMP + Diphosphate + L-Asparagine + L-Glutamate (R00578, EC 6.3.5.4). Catalysed by asparagine synthase (glutamine-hydrolysing): asnB (RNZ46_13165).
- N6-(1,2-Dicarboxyethyl)-AMP => Fumarate. N6-(1,2-Dicarboxyethyl)-AMP <=> Fumarate + AMP (R01083, EC 4.3.2.2). Catalysed by adenylosuccinate lyase: purB (RNZ46_03140).
- N-(L-Arginino)succinate => Fumarate. N-(L-Arginino)succinate <=> Fumarate + L-Arginine (R01086, EC 4.3.2.1). Catalysed by argininosuccinate lyase: argH (RNZ46_09425).
